# Lipoic acid metabolism - Tessaracoccus defluvii
KEGG pathway tdf00785
Organism: Tessaracoccus defluvii (Prokaryotes > Bacteria > Actinomycetota > Tessaracoccus)
The steps and any description are KEGG's general ones. This genome's genes are matched to them by orthology.
Class: Metabolism > Metabolism of cofactors and vitamins

## Pyruvate oxidation, pyruvate => acetyl-CoA (module M00307, complete in this genome)
1) Pyruvate + Thiamin diphosphate => 2-(alpha-Hydroxyethyl)thiamine diphosphate. Pyruvate + Thiamin diphosphate <=> 2-(alpha-Hydroxyethyl)thiamine diphosphate + CO2 (R00014, EC 1.2.4.1). Catalysed by pyruvate dehydrogenase E1 component: aceE (H9L22_06235).
2) 2-(alpha-Hydroxyethyl)thiamine diphosphate + Enzyme N6-(lipoyl)lysine <=> [Dihydrolipoyllysine-residue acetyltransferase] S-acetyldihydrolipoyllysine + Thiamin diphosphate (R03270, EC 1.2.4.1). Catalysed by pyruvate dehydrogenase E1 component: aceE.
3) [Dihydrolipoyllysine-residue acetyltransferase] S-acetyldihydrolipoyllysine => Acetyl-CoA + Enzyme N6-(dihydrolipoyl)lysine. Acetyl-CoA + Enzyme N6-(dihydrolipoyl)lysine <=> CoA + [Dihydrolipoyllysine-residue acetyltransferase] S-acetyldihydrolipoyllysine (R02569, EC 2.3.1.12). Catalysed by pyruvate dehydrogenase E2 component (dihydrolipoyllysine-residue acetyltransferase): sucB (H9L22_02400), H9L22_11710.
* Alternative to steps 1-3: Pyruvate => Acetyl-CoA. Pyruvate + CoA + NAD+ <=> Acetyl-CoA + CO2 + NADH + H+ (R00209, EC 1.2.1.104). Catalysed by pyruvate dehydrogenase E1 component: aceE; dihydrolipoyl dehydrogenase: H9L22_02405, lpdA (H9L22_05545), lpdA (H9L22_11705); pyruvate dehydrogenase E2 component (dihydrolipoyllysine-residue acetyltransferase): sucB, H9L22_11710.
4) Enzyme N6-(dihydrolipoyl)lysine <=> Enzyme N6-(lipoyl)lysine. Enzyme N6-(dihydrolipoyl)lysine + NAD+ <=> Enzyme N6-(lipoyl)lysine + NADH + H+ (R07618, EC 1.8.1.4). Catalysed by dihydrolipoyl dehydrogenase: H9L22_02405, lpdA.

## Lipoic acid biosynthesis, plants and bacteria, octanoyl-ACP => dihydrolipoyl-E2/H (module M00881, complete in this genome)
1) Octanoyl-[acp] => [Lipoyl-carrier protein E2]-N6-octanoyl-L-lysine. Octanoyl-[acp] + Lipoyl-carrier protein E2 <=> [Lipoyl-carrier protein E2]-N6-octanoyl-L-lysine + Acyl-carrier protein (R12427, EC 2.3.1.181). Catalysed by lipoyl(octanoyl) transferase: lipB (H9L22_02390).
2) [Lipoyl-carrier protein E2]-N6-octanoyl-L-lysine => Enzyme N6-(dihydrolipoyl)lysine. [Lipoyl-carrier protein E2]-N6-octanoyl-L-lysine + [Fe-S] cluster scaffold protein carrying a [4Fe-4S]2+ cluster + 2 S-Adenosyl-L-methionine + 2 Reduced [2Fe-2S] ferredoxin + 8 H+ <=> Enzyme N6-(dihydrolipoyl)lysine + [Fe-S] cluster scaffold protein + 2 Hydrogen sulfide + 4 Fe2+ + 2 L-Methionine + 2 5'-Deoxyadenosine + 2 Oxidized [2Fe-2S] ferredoxin (R12423, EC 2.8.1.8). Catalysed by lipoyl synthase: H9L22_02385.
3) From the substrate of step 1: Octanoyl-[acp] => [Glycine cleavage system H]-N6-octanoyl-L-lysine. Octanoyl-[acp] + Glycine cleavage system H <=> [Glycine cleavage system H]-N6-octanoyl-L-lysine + Acyl-carrier protein (R12428, EC 2.3.1.181). Catalysed by lipoyl(octanoyl) transferase: lipB.
4) [Glycine cleavage system H]-N6-octanoyl-L-lysine => Dihydrolipoylprotein. [Glycine cleavage system H]-N6-octanoyl-L-lysine + [Fe-S] cluster scaffold protein carrying a [4Fe-4S]2+ cluster + 2 S-Adenosyl-L-methionine + 2 Reduced [2Fe-2S] ferredoxin + 8 H+ <=> Dihydrolipoylprotein + [Fe-S] cluster scaffold protein + 2 Hydrogen sulfide + 4 Fe2+ + 2 L-Methionine + 2 5'-Deoxyadenosine + 2 Oxidized [2Fe-2S] ferredoxin (R12424, EC 2.8.1.8). Catalysed by lipoyl synthase: H9L22_02385.

## Glycine cleavage system (module M00621, complete in this genome)
1) Glycine + Lipoylprotein <=> [Protein]-S8-aminomethyldihydrolipoyllysine + CO2 (R03425, EC 1.4.4.2). Catalysed by glycine cleavage system P protein (glycine dehydrogenase): gcvP (H9L22_06690).
2) [Protein]-S8-aminomethyldihydrolipoyllysine + Tetrahydrofolate <=> Dihydrolipoylprotein + 5,10-Methylenetetrahydrofolate + Ammonia (R04125, EC 2.1.2.10). Catalysed by glycine cleavage system T protein (aminomethyltransferase): gcvT (H9L22_06680).
3) Dihydrolipoylprotein <=> Lipoylprotein. Dihydrolipoylprotein + NAD+ <=> Lipoylprotein + NADH + H+ (R03815, EC 1.8.1.4). Catalysed by dihydrolipoyl dehydrogenase: H9L22_02405, lpdA.
4) From the substrate of step 2: Glycine + Tetrahydrofolate => Ammonia + 5,10-Methylenetetrahydrofolate. Glycine + Tetrahydrofolate + NAD+ <=> 5,10-Methylenetetrahydrofolate + Ammonia + CO2 + NADH + H+ (R01221, EC 1.4.1.27). Catalysed by glycine cleavage system P protein (glycine dehydrogenase): gcvP; dihydrolipoyl dehydrogenase: H9L22_02405, lpdA; glycine cleavage system T protein (aminomethyltransferase): gcvT; glycine cleavage system H protein: H9L22_06685.

## Further reactions
* Links Enzyme N6-(dihydrolipoyl)lysine + 2-Methylpropanoyl-CoA and [Dihydrolipoyllysine-residue (2-methylpropanoyl)transferase] S-(2-methylpropanoyl)dihydrolipoyllysine. 2-Methylpropanoyl-CoA + Enzyme N6-(dihydrolipoyl)lysine <=> CoA + [Dihydrolipoyllysine-residue (2-methylpropanoyl)transferase] S-(2-methylpropanoyl)dihydrolipoyllysine (R02662, EC 2.3.1.168). Catalysed by 2-oxoisovalerate dehydrogenase E2 component (dihydrolipoyl transacylase): H9L22_12965.
* Links Enzyme N6-(dihydrolipoyl)lysine + (S)-2-Methylbutanoyl-CoA and [Dihydrolipoyllysine-residue (2-methylpropanoyl)transferase] S-(2-methylbutanoyl)dihydrolipoyllysine. (S)-2-Methylbutanoyl-CoA + Enzyme N6-(dihydrolipoyl)lysine <=> CoA + [Dihydrolipoyllysine-residue (2-methylpropanoyl)transferase] S-(2-methylbutanoyl)dihydrolipoyllysine (R03174, EC 2.3.1.168). Catalysed by 2-oxoisovalerate dehydrogenase E2 component (dihydrolipoyl transacylase): H9L22_12965.
* Links Enzyme N6-(dihydrolipoyl)lysine + 3-Methylbutanoyl-CoA and [Dihydrolipoyllysine-residue (2-methylpropanoyl)transferase] S-(3-methylbutanoyl)dihydrolipoyllysine. 3-Methylbutanoyl-CoA + Enzyme N6-(dihydrolipoyl)lysine <=> CoA + [Dihydrolipoyllysine-residue (2-methylpropanoyl)transferase] S-(3-methylbutanoyl)dihydrolipoyllysine (R04097, EC 2.3.1.168). Catalysed by 2-oxoisovalerate dehydrogenase E2 component (dihydrolipoyl transacylase): H9L22_12965.
* 2-Oxoglutarate + Thiamin diphosphate => 3-Carboxy-1-hydroxypropyl-ThPP. 2-Oxoglutarate + Thiamin diphosphate <=> 3-Carboxy-1-hydroxypropyl-ThPP + CO2 (R00621, EC 1.2.4.2). Catalysed by multifunctional 2-oxoglutarate metabolism enzyme: H9L22_04510.
* 3-Carboxy-1-hydroxypropyl-ThPP + Enzyme N6-(lipoyl)lysine <=> [Dihydrolipoyllysine-residue succinyltransferase] S-succinyldihydrolipoyllysine + Thiamin diphosphate (R03316, EC 1.2.4.2). Catalysed by multifunctional 2-oxoglutarate metabolism enzyme: H9L22_04510.
* Links Thiamin diphosphate + 3-Methyl-2-oxobutanoic acid and 2-Methyl-1-hydroxypropyl-ThPP. 3-Methyl-2-oxobutanoic acid + Thiamin diphosphate <=> 2-Methyl-1-hydroxypropyl-ThPP + CO2 (R07599, EC 1.2.4.4). Catalysed by 2-oxoisovalerate dehydrogenase E1 component subunit alpha: pdhA (H9L22_12975); 2-oxoisovalerate dehydrogenase E1 component subunit beta: H9L22_12970; 2-oxoisovalerate dehydrogenase E1 component: H9L22_11700.
* Links 2-Methyl-1-hydroxypropyl-ThPP + Enzyme N6-(lipoyl)lysine and Thiamin diphosphate + [Dihydrolipoyllysine-residue (2-methylpropanoyl)transferase] S-(2-methylpropanoyl)dihydrolipoyllysine. 2-Methyl-1-hydroxypropyl-ThPP + Enzyme N6-(lipoyl)lysine <=> [Dihydrolipoyllysine-residue (2-methylpropanoyl)transferase] S-(2-methylpropanoyl)dihydrolipoyllysine + Thiamin diphosphate (R07600, EC 1.2.4.4). Catalysed by 2-oxoisovalerate dehydrogenase E1 component subunit alpha: pdhA; 2-oxoisovalerate dehydrogenase E1 component subunit beta: H9L22_12970; 2-oxoisovalerate dehydrogenase E1 component: H9L22_11700.
* Links Thiamin diphosphate + 4-Methyl-2-oxopentanoate and 3-Methyl-1-hydroxybutyl-ThPP. 4-Methyl-2-oxopentanoate + Thiamin diphosphate <=> 3-Methyl-1-hydroxybutyl-ThPP + CO2 (R07601, EC 1.2.4.4). Catalysed by 2-oxoisovalerate dehydrogenase E1 component subunit alpha: pdhA; 2-oxoisovalerate dehydrogenase E1 component subunit beta: H9L22_12970; 2-oxoisovalerate dehydrogenase E1 component: H9L22_11700.
* Links 3-Methyl-1-hydroxybutyl-ThPP + Enzyme N6-(lipoyl)lysine and Thiamin diphosphate + [Dihydrolipoyllysine-residue (2-methylpropanoyl)transferase] S-(3-methylbutanoyl)dihydrolipoyllysine. 3-Methyl-1-hydroxybutyl-ThPP + Enzyme N6-(lipoyl)lysine <=> [Dihydrolipoyllysine-residue (2-methylpropanoyl)transferase] S-(3-methylbutanoyl)dihydrolipoyllysine + Thiamin diphosphate (R07602, EC 1.2.4.4). Catalysed by 2-oxoisovalerate dehydrogenase E1 component subunit alpha: pdhA; 2-oxoisovalerate dehydrogenase E1 component subunit beta: H9L22_12970; 2-oxoisovalerate dehydrogenase E1 component: H9L22_11700.
* Links Thiamin diphosphate + (S)-3-Methyl-2-oxopentanoic acid and 2-Methyl-1-hydroxybutyl-ThPP. (S)-3-Methyl-2-oxopentanoic acid + Thiamin diphosphate <=> 2-Methyl-1-hydroxybutyl-ThPP + CO2 (R07603, EC 1.2.4.4). Catalysed by 2-oxoisovalerate dehydrogenase E1 component subunit alpha: pdhA; 2-oxoisovalerate dehydrogenase E1 component subunit beta: H9L22_12970; 2-oxoisovalerate dehydrogenase E1 component: H9L22_11700.
* Links 2-Methyl-1-hydroxybutyl-ThPP + Enzyme N6-(lipoyl)lysine and Thiamin diphosphate + [Dihydrolipoyllysine-residue (2-methylpropanoyl)transferase] S-(2-methylbutanoyl)dihydrolipoyllysine. 2-Methyl-1-hydroxybutyl-ThPP + Enzyme N6-(lipoyl)lysine <=> [Dihydrolipoyllysine-residue (2-methylpropanoyl)transferase] S-(2-methylbutanoyl)dihydrolipoyllysine + Thiamin diphosphate (R07604, EC 1.2.4.4). Catalysed by 2-oxoisovalerate dehydrogenase E1 component subunit alpha: pdhA; 2-oxoisovalerate dehydrogenase E1 component subunit beta: H9L22_12970; 2-oxoisovalerate dehydrogenase E1 component: H9L22_11700.
* [Dihydrolipoyllysine-residue succinyltransferase] S-succinyldihydrolipoyllysine => Succinyl-CoA + Enzyme N6-(dihydrolipoyl)lysine. Succinyl-CoA + Enzyme N6-(dihydrolipoyl)lysine <=> CoA + [Dihydrolipoyllysine-residue succinyltransferase] S-succinyldihydrolipoyllysine (R02570, EC 2.3.1.61). Catalysed by multifunctional 2-oxoglutarate metabolism enzyme: H9L22_04510.

## Modules complete in this genome
* Glycine cleavage system (M00621)
* Pyruvate oxidation, pyruvate => acetyl-CoA (M00307)
* Lipoic acid biosynthesis, plants and bacteria, octanoyl-ACP => dihydrolipoyl-E2/H (M00881)
